Peptidoglycan biosynthesis in Candidatus Erwinia dacicola

Class: Cell wall biogenesis. Proteins placed by automatic annotation (unreviewed entries).

Member: D-alanine--D-alanine ligase (EC 6.3.2.4). Genes: ddl (ACZ87_00324, A0A1E7YXD8)
  2 D-alanine + ATP = D-alanyl-D-alanine + ADP + phosphate + H(+) [RHEA:11224]
Member: UDP-N-acetylmuramate dehydrogenase (EC 1.3.1.98). Genes: murB (ACZ87_01642, A0A1E7YV15)
  UDP-N-acetyl-alpha-D-muramate + NADP(+) = UDP-N-acetyl-3-O-(1-carboxyvinyl)-alpha-D-glucosamine + NADPH + H(+) [RHEA:12248]
Member: glutamate racemase (EC 5.1.1.3). Genes: murI (ACZ87_02537, A0A328TNV7)
  L-glutamate = D-glutamate [RHEA:12813]
Member: UDP-N-acetylmuramoyl-L-alanine--D-glutamate ligase (EC 6.3.2.9). Genes: murD (ACZ87_00328, A0A1E7YX85)
  UDP-N-acetyl-alpha-D-muramoyl-L-alanine + D-glutamate + ATP = UDP-N-acetyl-alpha-D-muramoyl-L-alanyl-D-glutamate + ADP + phosphate + H(+) [RHEA:16429]
Member: UDP-N-acetylglucosamine 1-carboxyvinyltransferase (EC 2.5.1.7). Genes: murA (ACZ87_00501, A0A1E7Z405)
  phosphoenolpyruvate + UDP-N-acetyl-alpha-D-glucosamine = UDP-N-acetyl-3-O-(1-carboxyvinyl)-alpha-D-glucosamine + phosphate [RHEA:18681]
Member: UDP-N-acetylmuramate--L-alanine ligase (EC 6.3.2.8). Genes: murC (ACZ87_00325, A0A1E7YX93)
  UDP-N-acetyl-alpha-D-muramate + L-alanine + ATP = UDP-N-acetyl-alpha-D-muramoyl-L-alanine + ADP + phosphate + H(+) [RHEA:23372]
Member: UDP-N-acetylmuramoyl-L-alanyl-D-glutamate--2,6-diaminopimelate ligase (EC 6.3.2.13). Genes: murE (ACZ87_00331, A0A1E7YX51)
  UDP-N-acetyl-alpha-D-muramoyl-L-alanyl-D-glutamate + meso-2,6-diaminopimelate + ATP = UDP-N-acetyl-alpha-D-muramoyl-L-alanyl-gamma-D-glutamyl-meso-2,6-diaminopimelate + ADP + phosphate + H(+) [RHEA:23676]
Member: peptidoglycan glycosyltransferase (EC 2.4.99.28). Genes: ftsW (ACZ87_00327, A0A1E7YX88), mrdB (ACZ87_01301, A0A1E7YZZ4), mrcB (ACZ87_01960, A0A328TKT8), ACZ87_00448 (A0A328TY82)
  [GlcNAc-(1->4)-Mur2Ac(oyl-L-Ala-gamma-D-Glu-L-Lys-D-Ala-D-Ala)](n)-di-trans,octa-cis-undecaprenyl diphosphate + beta-D-GlcNAc-(1->4)-Mur2Ac(oyl-L-Ala-gamma-D-Glu-L-Lys-D-Ala-D-Ala)-di-trans,octa-cis-undecaprenyl diphosphate = [GlcNAc-(1->4)-Mur2Ac(oyl-L-Ala-gamma-D-Glu-L-Lys-D-Ala-D-Ala)](n+1)-di-trans,octa-cis-undecaprenyl diphosphate + di-trans,octa-cis-undecaprenyl diphosphate + H(+) [RHEA:23708]
Member: UDP-N-acetylmuramoyl-tripeptide--D-alanyl-D-alanine ligase (EC 6.3.2.10). Genes: murF (ACZ87_00330, A0A1E7YXQ1)
  D-alanyl-D-alanine + UDP-N-acetyl-alpha-D-muramoyl-L-alanyl-gamma-D-glutamyl-meso-2,6-diaminopimelate + ATP = UDP-N-acetyl-alpha-D-muramoyl-L-alanyl-gamma-D-glutamyl-meso-2,6-diaminopimeloyl-D-alanyl-D-alanine + ADP + phosphate + H(+) [RHEA:28374]
Member: phospho-N-acetylmuramoyl-pentapeptide-transferase (EC 2.7.8.13). Genes: mraY (ACZ87_00329, A0A1E7YX66)
  UDP-N-acetyl-alpha-D-muramoyl-L-alanyl-gamma-D-glutamyl-meso-2,6-diaminopimeloyl-D-alanyl-D-alanine + di-trans,octa-cis-undecaprenyl phosphate = di-trans,octa-cis-undecaprenyl diphospho-N-acetyl-alpha-D-muramoyl-L-alanyl-D-glutamyl-meso-2,6-diaminopimeloyl-D-alanyl-D-alanine + UMP [RHEA:28386]
Member: undecaprenyldiphospho-muramoylpentapeptide beta-N-acetylglucosaminyltransferase (EC 2.4.1.227). Genes: murG (ACZ87_00326, A0A1E7YX82)
  di-trans,octa-cis-undecaprenyl diphospho-N-acetyl-alpha-D-muramoyl-L-alanyl-D-glutamyl-meso-2,6-diaminopimeloyl-D-alanyl-D-alanine + UDP-N-acetyl-alpha-D-glucosamine = di-trans,octa-cis-undecaprenyl diphospho-[N-acetyl-alpha-D-glucosaminyl-(1->4)]-N-acetyl-alpha-D-muramoyl-L-alanyl-D-glutamyl-meso-2,6-diaminopimeloyl-D-alanyl-D-alanine + UDP + H(+) [RHEA:31227]
Other members. Genes: mrdA (ACZ87_01300, A0A1E7YZF2), mviN (ACZ87_02667, A0A1E7Z097), ACZ87_00608 (A0A1E7Z4U2), ACZ87_03114 (A0A328THL0), dacA (ACZ87_01303, A0A328TRY9)
